One subsystem of EMBL GEMs Caballeronia zhejiangensis OP 1, a genome-scale metabolic model of Caballeronia zhejiangensis OP 1: 13 reactions and 14 genes.
The model file names no subsystems; reactions are grouped by the subsystem or pathway that their identifiers have in BiGG, VMH, KEGG or MetaCyc, so a group may be only a fragment of its pathway.

reaction | equation | compartment | EC | gene rule | PMID
4-(2-Aminoethyl)-1,2-benzenediol:oxygen oxidoreductase(deaminating)(flavin-containing) | Dopamine + H2O + O2 -> 3,4-Dihydroxyphenylacetaldehyde + Hydrogen peroxide + Ammonium | periplasm | 1.4.99.4 | - | -
Allantoinase | Allantoin + H2O -> Allantoate + H+ | cytosol | 3.5.2.5 | LDZ23_RS24565 or puuE | -
Carbamate kinase | ATP + CO2 + Ammonium <-> ADP + Carbamoyl phosphate + 2 H+ | cytosol | 2.7.2.2 | WP_033536053.1 | -
Cyanate aminohydrolase | Cyanate + 3 H+ + Bicarbonate -> 2 CO2 + Ammonium | cytosol | 4.2.1.104 | - | -
GLYCL 2 | CO2 + 5,10-Methylenetetrahydrofolate + NADH + Ammonium -> Glycine + NAD+ + 5,6,7,8-Tetrahydrofolate | cytosol | 2.1.2.10 | WP_034472309.1 | -
Carboxylic acid dissociation | CO2 + H2O <-> Carbonic acid | cytosol | - | LDZ23_RS07155 or LDZ23_RS27740 | -
Nitrate reductase (Ubiquinol-8) | Ubiquinol-8 [cytosol] + Nitrate [periplasm] -> Ubiquinone-8 [cytosol] + H2O [periplasm] + Nitrite [periplasm] | several | - | napA and LDZ23_RS23660 and LDZ23_RS23665 | -
Nitrate reductase (Menaquinol-8) (periplasm) | Menaquinol 8 [cytosol] + Nitrate [periplasm] -> Menaquinone 8 [cytosol] + H2O [periplasm] + Nitrite [periplasm] | several | 1.7.99.4 | napA and LDZ23_RS23660 and LDZ23_RS23665 | -
Nitric oxide dioxygenase | NADH + 2 Nitric oxide + 2 O2 -> H+ + NAD+ + 2 Nitrate | cytosol | 1.14.12.17 | hmpA or WP_034472280.1 | -
Ferredoxin-nitrate reductase | 2 H+ + Nitrate + 2 Reduced ferredoxin -> H2O + Nitrite + 2 Oxidized ferredoxin | cytosol | 1.7.7.2 | LDZ23_RS17065 | -
Nitric oxide dioxygenase | NADPH + 2 Nitric oxide + 2 O2 -> H+ + NADP+ + 2 Nitrate | cytosol | 1.14.12.17 | hmpA or WP_034472280.1 | -
Nitric oxide reductase (rubredoxin) | 2 H+ + 2 Nitric oxide + 2 Rubredoxin reduced -> H2O + Nitrous oxide + 2 Rubredoxin oxidized | cytosol | - | - | -
Ureidoglycolate hydrolase | 2 H+ + H2O + (-)-Ureidoglycolate -> CO2 + Glyoxylate + 2 Ammonium | cytosol | 3.5.3.19 | LDZ23_RS11640 or LDZ23_RS06170 | -

Subsystem: Nitrogen metabolism